EMBL GEMs Chlorobium ferrooxidans DSM 13031: Nitrogen metabolism
Organism: Chlorobium ferrooxidans DSM 13031
5 reactions and 2 genes.
The model file names no subsystems; reactions are grouped by the subsystem or pathway that their identifiers have in BiGG, VMH, KEGG or MetaCyc, so a group may be only a fragment of its pathway.

- Agmatine + H2O -> H+ + Ammonium + N-Carbamoylputrescine in the cytosol. Agmatine deaminase (EC 3.5.3.12), encoded by WP_006366204.1.
- 2 H+ + 2 H2O + N-Carbamoylputrescine -> Bicarbonate + Ammonium + Putrescine in the cytosol. N-carbamoylputrescine amidohydrolase, encoded by WP_040433233.1.
- Ubiquinol-8 [cytosol] + Nitrate [periplasm] -> Ubiquinone-8 [cytosol] + H2O [periplasm] + Nitrite [periplasm]. Nitrate reductase (Ubiquinol-8), no gene assigned.
- 3 Ubiquinol-8 [cytosol] + 2 H+ [periplasm] + Nitrite [periplasm] -> 3 Ubiquinone-8 [cytosol] + 2 H2O [periplasm] + Ammonium [periplasm]. Nitrite Reductase (Ubiquinole-8, periplasm), no gene assigned.
- 4 H+ [cytosol] + Nitrate [cytosol] + 2 Ferrocytochrome C [cytosol] -> H2O [cytosol] + Nitrite [cytosol] + 2 H+ [periplasm] + 2 Ferricytochrome c [cytosol]. Nitrate reductase (Cytochrome c) periplasmic, no gene assigned.

Genes: WP_006366204.1, WP_040433233.1